A KEGG organism pathway
Organism: Acidobacterium capsulatum (Prokaryotes > Bacteria > Acidobacteriota > Acidobacterium)
Projected from a reference pathway through KEGG orthologs, so not all of it need apply to this organism.

Genes
ACP_3304: putative membrane protein [K24915]
ACP_1970: O-glycosyl hydrolase, family 30 [K01201; EC 3.2.1.45]
ACP_0866: alpha-L-fucosidase [K01206; EC 3.2.1.51]
ACP_1347: Tat pathway signal sequence domain protein [K01206; EC 3.2.1.51]
ACP_3283: alpha-L-fucosidase [K01206; EC 3.2.1.51]
ACP_0029: glycosyl hydrolase, family 20 [K12373; EC 3.2.1.52]
ACP_0036: glycosyl hydrolase, family 20, catalytic domain protein [K12373; EC 3.2.1.52]

This pathway is Lysosome - Acidobacterium capsulatum.
KEGG pathway aca04142
Class: Cellular Processes > Transport and catabolism
